DTTP biosynthesis in Pseudomonas duriflava

Class: Pyrimidine metabolism. Proteins placed by automatic annotation (unreviewed entries).

Member: thymidylate synthase (EC 2.1.1.45). Genes: thyA (IQ22_03448, A0A562Q6A9)
  dUMP + (6R)-5,10-methylene-5,6,7,8-tetrahydrofolate = 7,8-dihydrofolate + dTMP [RHEA:12104]
